L-tryptophan biosynthesis in Alloscardovia omnicolens F0580

Class: Amino-acid biosynthesis. Proteins placed by automatic annotation (unreviewed entries).

Sub-pathway: L-tryptophan from chorismate
Step 5 of 5: tryptophan synthase (EC 4.2.1.20). Genes: HMPREF9244_00622 (U1QUU1), trpB (HMPREF9244_01161, U1RA16)
  (1S,2R)-1-C-(indol-3-yl)glycerol 3-phosphate + L-serine = D-glyceraldehyde 3-phosphate + L-tryptophan + H2O [RHEA:10532]
